Pyridoxal 5'-phosphate salvage in Marinomonas arctica

Class: Cofactor metabolism. Proteins placed by automatic annotation (unreviewed entries).

Sub-pathway: pyridoxal 5'-phosphate from pyridoxine 5'-phosphate
Step 1 of 1: pyridoxal 5'-phosphate synthase (EC 1.4.3.5). Genes: pdxH (IBG28_07015, A0A7H1JA48)
  pyridoxine 5'-phosphate + O2 = pyridoxal 5'-phosphate + H2O2 [RHEA:15149]
  pyridoxamine 5'-phosphate + O2 + H2O = pyridoxal 5'-phosphate + H2O2 + NH4(+) [RHEA:15817]
